L-valine degradation I in Pleurocladia lacustris
Subsystem of phaeogem Pleurocladia lacustris, a genome-scale metabolic model of Pleurocladia lacustris. It holds 5 reactions and 23 genes.

1. 3-hydroxy-2-methylpropanoyl-CoA hydrolase (3-HYDROXYISOBUTYRYL-COA-HYDROLASE-RXN)
   (S)-3-hydroxy-isobutanoyl-CoA + H2O -> (S)-3-hydroxy-isobutanoate + H+ + CoA  (cytosol)
   Genes: (P_lacustris_contig424_10339_1) or (P_lacustris_contig1047_460_1) or (P_lacustris_contig1505_3410_1) or (P_lacustris_contig2403_7225_1) or (P_lacustris_contig461_10835_1) or (P_lacustris_contig1806_4905_1) or (P_lacustris_contig609_12628_1) or (P_lacustris_contig1742_4612_1) or (P_lacustris_contig1669_4240_1) or (P_lacustris_contig1233_1722_1) or (P_lacustris_contig25_7520_1) or (P_lacustris_contig81_14692_1)

2. 3-HYDROXYISOBUTYRATE-DEHYDROGENASE-RXN
   (S)-3-hydroxy-isobutanoate + NAD+ -> H+ + NADH + (S)-methylmalonate-semialdehyde  (cytosol)
   Genes: (P_lacustris_contig199_5640_1) or (P_lacustris_contig227_6763_1) or (P_lacustris_contig397_9931_1) or (P_lacustris_contig1100_850_1)

3. RXN-11213
   H2O + (S)-methylmalonate-semialdehyde + CoA + NAD+ -> hydrogencarbonate + NADH + H+ + propanoyl-CoA  (cytosol)
   Genes: (P_lacustris_contig151_3428_1) or (P_lacustris_contig120_1527_1) or (P_lacustris_contig214_6301_1)

4. L-Valine:2-oxoglutarate aminotransferase (BRANCHED-CHAINAMINOTRANSFERVAL-RXN)
   L-valine + 2-oxoglutarate <-> L-glutamate + 3-methyl-2-oxobutanoate  (cytosol)
   Genes: (P_lacustris_contig425_10351_1) or (P_lacustris_contig1139_1095_1) or (P_lacustris_contig241_7250_1)

5. isobutyryl-CoA dehydrogenase (MEPROPCOA-FAD-RXN)
   isobutanoyl-CoA + an oxidized electron-transfer flavoprotein + H+ -> methylacrylyl-CoA + a reduced electron-transfer flavoprotein  (cytosol)
   Genes: P_lacustris_contig1305_2207_1

Genes: P_lacustris_contig199_5640_1, P_lacustris_contig227_6763_1, P_lacustris_contig397_9931_1, P_lacustris_contig1100_850_1, P_lacustris_contig424_10339_1, P_lacustris_contig1047_460_1, P_lacustris_contig1505_3410_1, P_lacustris_contig2403_7225_1, P_lacustris_contig461_10835_1, P_lacustris_contig1806_4905_1, P_lacustris_contig609_12628_1, P_lacustris_contig1742_4612_1, P_lacustris_contig1669_4240_1, P_lacustris_contig1233_1722_1, P_lacustris_contig25_7520_1, P_lacustris_contig81_14692_1, P_lacustris_contig425_10351_1, P_lacustris_contig1139_1095_1, P_lacustris_contig241_7250_1, P_lacustris_contig1305_2207_1, P_lacustris_contig151_3428_1, P_lacustris_contig120_1527_1, P_lacustris_contig214_6301_1